N-acetylmuramate degradation in Kribbella pittospori

Class: Amino-sugar metabolism. Proteins placed by automatic annotation (unreviewed entries).

Member: N-acetylmuramic acid 6-phosphate etherase (EC 4.2.1.126). Genes: murQ (E0H73_25700, A0A4R0KEA9)
  N-acetyl-D-muramate 6-phosphate + H2O = N-acetyl-D-glucosamine 6-phosphate + (R)-lactate [RHEA:26410]
